tetrahydrofolate biosynthesis in Laminaria digitata
Subsystem of phaeogem Laminaria digitata MALE, a genome-scale metabolic model of Laminaria digitata. It holds 3 reactions and 20 genes.

1. 5,6,7,8-Tetrahydrofolate:NADP+ oxidoreductase (DIHYDROFOLATEREDUCT-RXN)
   a 7,8-dihydrofolate + NADPH + H+ → a tetrahydrofolate + NADP+  (cytosol)
   Genes: (L_digitata_M_contig59046_1_1 and L_digitata_M_contig42544_1_1) or (L_digitata_M_contig2194_1_1) or (L_digitata_M_contig102321_1_1) or (L_digitata_M_contig6995_1_1) or (L_digitata_M_contig135226_1_1) or (L_digitata_M_contig6995_1_1 and L_digitata_M_contig59046_1_1 and L_digitata_M_contig42544_1_1) or (L_digitata_M_contig51368_4_1) or (L_digitata_M_contig59046_1_1) or (L_digitata_M_contig86425_1_1)

2. 2-Amino-4-hydroxy-6-hydroxymethyl-7,8-dihydropteridine- (H2PTEROATESYNTH-RXN)
   (7,8-dihydropterin-6-yl)methyl diphosphate + 4-aminobenzoate → 7,8-dihydropteroate + diphosphate  (cytosol)
   Genes: (L_digitata_M_contig123593_1_1) or (L_digitata_M_contig5997_1_1) or (L_digitata_M_contig77965_2_1)

3. 7,8-dihydropteroate:L-glutamate ligase (ADP-forming) (DIHYDROFOLATESYNTH-RXN)
   L-glutamate + 7,8-dihydropteroate + ATP → H+ + 7,8-dihydrofolate monoglutamate + phosphate + ADP  (cytosol)
   Genes: (L_digitata_M_contig47469_1_1) or (L_digitata_M_contig9660_2_1) or (L_digitata_M_contig144793_1_1 and L_digitata_M_contig108087_1_1) or (L_digitata_M_contig132562_1_1) or (L_digitata_M_contig9660_2_1 and L_digitata_M_contig14570_1_1) or (L_digitata_M_contig14570_1_1) or (L_digitata_M_contig138292_1_1 and L_digitata_M_contig144793_1_1 and L_digitata_M_contig108087_1_1) or (L_digitata_M_contig109839_1_1) or (L_digitata_M_contig126858_2_1)

Genes: L_digitata_M_contig59046_1_1, L_digitata_M_contig42544_1_1, L_digitata_M_contig2194_1_1, L_digitata_M_contig102321_1_1, L_digitata_M_contig6995_1_1, L_digitata_M_contig135226_1_1, L_digitata_M_contig51368_4_1, L_digitata_M_contig86425_1_1, L_digitata_M_contig47469_1_1, L_digitata_M_contig9660_2_1, L_digitata_M_contig144793_1_1, L_digitata_M_contig108087_1_1, L_digitata_M_contig132562_1_1, L_digitata_M_contig14570_1_1, L_digitata_M_contig138292_1_1, L_digitata_M_contig109839_1_1, L_digitata_M_contig126858_2_1, L_digitata_M_contig123593_1_1, L_digitata_M_contig5997_1_1, L_digitata_M_contig77965_2_1